Protoporphyrin-IX biosynthesis in Exserohilum turcica Et28A

Class: Porphyrin-containing compound metabolism. Proteins placed by automatic annotation (unreviewed entries).

Sub-pathway: 5-aminolevulinate from glycine
Step 1 of 1: 5-aminolevulinate synthase (EC 2.3.1.37). Genes: SETTUDRAFT_175928 (R0IX85)
  succinyl-CoA + glycine + H(+) = 5-aminolevulinate + CO2 + CoA [RHEA:12921]

Sub-pathway: coproporphyrinogen-III from 5-aminolevulinate
Step 1 of 4: porphobilinogen synthase (EC 4.2.1.24). Genes: SETTUDRAFT_162688 (R0KTJ6)
  2 5-aminolevulinate = porphobilinogen + 2 H2O + H(+) [RHEA:24064]
Step 4 of 4: uroporphyrinogen decarboxylase (EC 4.1.1.37). Genes: SETTUDRAFT_169095 (R0KA66)
  uroporphyrinogen III + 4 H(+) = coproporphyrinogen III + 4 CO2 [RHEA:19865]
  uroporphyrinogen I + 4 H(+) = coproporphyrinogen I + 4 CO2 [RHEA:31239]

Sub-pathway: protoporphyrin-IX from protoporphyrinogen-IX
Step 1 of 1: protoporphyrinogen oxidase (EC 1.3.3.4). Genes: SETTUDRAFT_164789 (R0IDD9)
  protoporphyrinogen IX + 3 O2 = protoporphyrin IX + 3 H2O2 [RHEA:25576]

Not placed at a step:
Other members. Genes: SETTUDRAFT_172111 (R0JW51), SETTUDRAFT_168297 (R0K5P6), SETTUDRAFT_116036 (R0KGR8)
